Organism: Desulfobacca acetoxidans DSM 11109. Proteins placed by automatic annotation (unreviewed entries).

Sub-pathway: chorismate from D-erythrose 4-phosphate and phosphoenolpyruvate
Step 2 of 7: 3-dehydroquinate synthase (EC 4.2.3.4). Genes: aroB (Desac_0928, F2NH27)
  7-phospho-2-dehydro-3-deoxy-D-arabino-heptonate = 3-dehydroquinate + phosphate [RHEA:21968]
Step 3 of 7: 3-dehydroquinate dehydratase (EC 4.2.1.10). Genes: aroD (Desac_0649, F2NGB8)
  3-dehydroquinate = 3-dehydroshikimate + H2O [RHEA:21096]
Step 4 of 7: shikimate dehydrogenase (NADP(+)) (EC 1.1.1.25). Genes: aroE (Desac_0648, F2NGB7)
  shikimate + NADP(+) = 3-dehydroshikimate + NADPH + H(+) [RHEA:17737]
Step 5 of 7: shikimate kinase (EC 2.7.1.71). Genes: aroK (Desac_2685, F2NIM5)
  shikimate + ATP = 3-phosphoshikimate + ADP + H(+) [RHEA:13121]
Step 6 of 7: 3-phosphoshikimate 1-carboxyvinyltransferase (EC 2.5.1.19). Genes: aroA (Desac_0647, F2NGB6)
  3-phosphoshikimate + phosphoenolpyruvate = 5-O-(1-carboxyvinyl)-3-phosphoshikimate + phosphate [RHEA:21256]
Step 7 of 7: chorismate synthase (EC 4.2.3.5). Genes: aroC (Desac_2686, F2NIM6)
  5-O-(1-carboxyvinyl)-3-phosphoshikimate = chorismate + phosphate [RHEA:21020]

Pathway: chorismate biosynthesis (metabolic intermediate biosynthesis) in Desulfobacca acetoxidans DSM 11109.
